Biosynthesis of various siderophores - Cronobacter condimenti
KEGG pathway ccon00975
Organism: Cronobacter condimenti (Prokaryotes > Bacteria > Enterobacteria > Cronobacter)
Derived from the reference map by orthology, which does not show that the pathway is active here.
Class: Metabolism > Biosynthesis of other secondary metabolites

Aerobactin biosynthesis, lysine => aerobactin (module M00918, complete in this genome):
Step 1: L-Lysine => N6-Hydroxy-L-lysine. L-Lysine + Oxygen + NADPH + H+ <=> N6-Hydroxy-L-lysine + NADP+ + H2O (R00448, EC 1.14.13.59). Catalysed by lysine N6-hydroxylase: AFK62_20065.
Step 2: N6-Hydroxy-L-lysine => N6-Acetyl-N6-hydroxy-L-lysine. Acetyl-CoA + N6-Hydroxy-L-lysine <=> CoA + N6-Acetyl-N6-hydroxy-L-lysine (R03168, EC 2.3.1.102). Catalysed by acetyl CoA:N6-hydroxylysine acetyl transferase: AFK62_20055.
Step 3: N6-Acetyl-N6-hydroxy-L-lysine + Citrate => N2-Citryl-N6-acetyl-N6-hydroxy-L-lysine. Citrate + N6-Acetyl-N6-hydroxy-L-lysine + ATP <=> N2-Citryl-N6-acetyl-N6-hydroxy-L-lysine + AMP + Diphosphate (R10090, EC 6.3.2.38). Catalysed by N2-citryl-N6-acetyl-N6-hydroxylysine synthase: AFK62_20050.
Step 4: N2-Citryl-N6-acetyl-N6-hydroxy-L-lysine => Aerobactin. N2-Citryl-N6-acetyl-N6-hydroxy-L-lysine + N6-Acetyl-N6-hydroxy-L-lysine + ATP <=> Aerobactin + AMP + Diphosphate (R10091, EC 6.3.2.39). Catalysed by aerobactin synthase: AFK62_20060.

Further reactions:
* Links L-Aspartate 4-semialdehyde and L-2,4-Diaminobutanoate. L-Glutamate + L-Aspartate 4-semialdehyde <=> 2-Oxoglutarate + L-2,4-Diaminobutanoate (R06977, EC 2.6.1.76). Catalysed by diaminobutyrate-2-oxoglutarate transaminase: AFK62_00210.

Modules complete in this genome:
* Aerobactin biosynthesis, lysine => aerobactin (M00918)
